Organism: Phyllostachys edulis
Source: MapMan bin assignment (PLAZA 5.0)

Genes assigned to this bin (4):
PH02Gene12024 PH02Gene13936 PH02Gene28391 PH02Gene38459

MapMan bin: Phytohormone action > ethylene > perception and signal transduction > EIN3-substrate-adaptor of SCF ubiquitin protein ligase complex (EBF)
Identifier: 11.5.2.9
Parent bin: Phytohormone action > ethylene > perception and signal transduction
